Naphthalene degradation - Streptomyces calvus
KEGG pathway sast00626
Organism: Streptomyces calvus (Prokaryotes > Bacteria > Actinomycetota > Streptomyces)
The steps and any description are KEGG's general ones. This genome's genes are matched to them by orthology.
Class: Metabolism > Xenobiotics biodegradation and metabolism

## Reactions
- 1-Hydroxymethylnaphthalene => 1-Naphthaldehyde. 1-Hydroxymethylnaphthalene + NAD+ <=> 1-Naphthaldehyde + NADH + H+ (R06917, EC 1.1.1.1). Catalysed by S-(hydroxymethyl)glutathione dehydrogenase / alcohol dehydrogenase: CD934_27155; alcohol dehydrogenase, propanol-preferring: CD934_21630.
- (2-Naphthyl)methanol => 2-Naphthaldehyde. (2-Naphthyl)methanol + NAD+ <=> 2-Naphthaldehyde + NADH + H+ (R06927, EC 1.1.1.1). Catalysed by S-(hydroxymethyl)glutathione dehydrogenase / alcohol dehydrogenase: CD934_27155; alcohol dehydrogenase, propanol-preferring: CD934_21630.
